# Taurine and hypotaurine metabolism - Desulfosudis oleivorans
KEGG pathway dol00430
Organism: Desulfosudis oleivorans (Prokaryotes > Bacteria > Thermodesulfobacteriota > Desulfosudis)
Genes are placed on KEGG's reference pathway by orthology. The organism may not use every step.
Class: Metabolism > Metabolism of other amino acids

Reactions
L-Cysteate => Taurine. L-Cysteate <=> Taurine + CO2 (R01682, EC 4.1.1.15). Catalysed by glutamate decarboxylase: Dole_0831.
L-Alanine <=> Pyruvate. L-Alanine + NAD+ + H2O <=> Pyruvate + Ammonia + NADH + H+ (R00396, EC 1.4.1.1). Catalysed by alanine dehydrogenase: Dole_1068, Dole_1134.
3-Sulfino-L-alanine => Hypotaurine. 3-Sulfino-L-alanine <=> Hypotaurine + CO2 (R02466, EC 4.1.1.15). Catalysed by glutamate decarboxylase: Dole_0831.

Compounds on the reference map, across all species
2-Hydroxyethanesulfonate

Related pathways
Cysteine and methionine metabolism
